Gluconeogenesis in Brevundimonas aurantiaca

Class: Carbohydrate biosynthesis. Proteins placed by automatic annotation (unreviewed entries).

Member: glucose-6-phosphate isomerase (EC 5.3.1.9). Genes: pgi (GGQ93_001764, A0A7W9F8J3)
  alpha-D-glucose 6-phosphate = beta-D-fructose 6-phosphate [RHEA:11816]
Member: triose-phosphate isomerase (EC 5.3.1.1). Genes: tpiA (GGQ93_001169, A0A7W9F7W0)
  D-glyceraldehyde 3-phosphate = dihydroxyacetone phosphate [RHEA:18585]
